EMBL GEMs Spiroplasma helicoides TABS 2: Transport, Outer Membrane Porin
Organism: Spiroplasma helicoides TABS 2
16 reactions.
The model file names no subsystems; reactions are grouped by the subsystem or pathway that their identifiers have in BiGG, VMH, KEGG or MetaCyc, so a group may be only a fragment of its pathway.

1. Aminoimidazole riboside transport via diffusion extracellular to periplasm (AIRStex)
   Aminoimidazole-riboside [extracellular space] ⇌ Aminoimidazole-riboside [periplasm]

2. L-aspartate transport via diffusion (extracellular to periplasm) (ASPtex)
   L-Aspartate [extracellular space] ⇌ L-Aspartate [periplasm]

3. Calcium (Ca+2) transport via diffusion (extracellular to periplasm) (CA2tex), EC 3.6.3.8
   Calcium [extracellular space] ⇌ Calcium [periplasm]

4. Iron (III) transport via diffusion (extracellular to periplasm) (FE3tex)
   Fe3+ [extracellular space] ⇌ Fe3+ [periplasm]

5. L-glutamate transport via diffusion (extracellular to periplasm) (GLUtex)
   L-Glutamate [extracellular space] ⇌ L-Glutamate [periplasm]

6. Glycerol transport via diffusion (extracellular to periplasm) (GLYCtex)
   Glycerol [extracellular space] ⇌ Glycerol [periplasm]

7. H2O transport via diffusion (extracellular to periplasm) (H2Otex)
   H2O [extracellular space] ⇌ H2O [periplasm]
   Genes: none (spontaneous)

8. L-histidine transport via diffusion (extracellular to periplasm) (HIStex)
   L-Histidine [extracellular space] ⇌ L-Histidine [periplasm]

9. Melibiose transport via diffusion (extracellular to periplasm) (MELIBtex)
   Melibiose [extracellular space] ⇌ Melibiose [periplasm]

10. Magnesium (Mg+2) transport via diffusion (extracellular to periplasm) (MG2tex)
   Magnesium [extracellular space] ⇌ Magnesium [periplasm]

11. Ammonia transport via diffusion (extracellular to periplasm) (NH4tex)
   Ammonium [extracellular space] ⇌ Ammonium [periplasm]
   Genes: none (spontaneous)

12. Ornithine transport via diffusion (extracellular to periplasm) (ORNtex)
   Ornithine [extracellular space] ⇌ Ornithine [periplasm]

13. Phosphate transport via diffusion (extracellular to periplasm) (PItex)
   Phosphate [extracellular space] ⇌ Phosphate [periplasm]

14. L-Prolinylglycine transport via diffusion (extracellular to periplasm) (PROGLYtex)
   L-Prolinylglycine [extracellular space] ⇌ L-Prolinylglycine [periplasm]

15. Pyruvate transport via diffusion (extracellular to periplasm) (PYRtex)
   Pyruvate [extracellular space] ⇌ Pyruvate [periplasm]

16. Ribose 5-phosphate transport via diffusion (extracellular to periplasm) (R5Ptex)
   Alpha-D-Ribose 5-phosphate [extracellular space] ⇌ Alpha-D-Ribose 5-phosphate [periplasm]